Organism: Nelumbo nucifera

Inferred computationally, by protein orthology, from the curated rice pathway; names of forms and residue numbers follow that pathway's proteins.

Steps, following the curated links (steps without a link are placed after those that make their inputs):

1. fungal pathogen recognition step1 by LYP6
Inputs: Homologues of LYP6 [plasma membrane] + chitin [extracellular region]
Outputs: chitin:LYP6 [plasma membrane]
Where:
  Homologues of LYP6 = any of LYP6 (NNU_19479-RA), LYP6 (NNU_24708-RA)
  chitin = complex of GlcNAc
  GlcNAc = aldehydo-N-acetyl-D-glucosamine
  chitin:LYP6 = complex of Homologues of LYP6, chitin (from fungal pathogen)
  chitin (from fungal pathogen) = complex of GlcNAc
Followed by: step 2

2. Fungal recognition step 2: LYP6:chitin activates CERK1
Inputs: CERK1:RacGEF1 + chitin:LYP6
Outputs: chitin:LYP6:phospho-CERK1:RacGEF1
Compartment: plasma membrane
Where:
  CERK1:RacGEF1 = complex of Homologues of RacGEF1, Homologues of CERK1
  Homologues of RacGEF1 = any of NNU_03702-RA, NNU_18661-RA
  Homologues of CERK1 = any of CERK1 (NNU_20335-RA), CERK1 (NNU_23679-RA)
  chitin:LYP6:phospho-CERK1:RacGEF1 = complex of chitin:LYP6, Homologues of phosphorylated-CERK1, Homologues of RacGEF1
  Homologues of phosphorylated-CERK1 = any of phospho-phosphorylated-CERK1 (NNU_20335-RA), phospho-phosphorylated-CERK1 (NNU_23679-RA)
  phospho-phosphorylated-CERK1 (NNU_20335-RA): with phosphorylated residue
  phospho-phosphorylated-CERK1 (NNU_23679-RA): with phosphorylated residue
Followed by: step 3

3. Fungal recognition by LYP6 step 3: activation of Rac1
Inputs: GTP [cytosol] + Rac1GTPase:GDP [plasma membrane]
Outputs: GDP [cytosol] + Rac1GTPase:GTP [plasma membrane]
Catalyst: chitin:LYP6:phospho-CERK1:RacGEF1 [plasma membrane], guanyl-nucleotide exchange factor activity
Where:
  Rac1GTPase:GDP = complex of RAC1 (NNU_25941-RA), GDP
  Rac1GTPase:GTP = complex of RAC1 (NNU_25941-RA)
Followed by: step 10

4. Fungal recognition step 2: CEBiP:chitin activates CERK1
Inputs: CERK1:RacGEF1 + 2xCEBiP:Chitin
Outputs: Chitin:CEBiP:PhosCERK1:RacGEF1
Compartment: plasma membrane
Where:
  2xCEBiP:Chitin = complex of 2 Homologues of CEBiP, chitin (from fungal pathogen)
  Homologues of CEBiP = any of CEBiP (NNU_15665-RA), CEBiP (NNU_09626-RA)
  Chitin:CEBiP:PhosCERK1:RacGEF1 = complex of Homologues of RacGEF1, Homologues of phosphorylated-CERK1, 2xCEBiP:Chitin

5. Fungal recognition Step 3: activation of Rac1 by Chitin: CEBiP:-phospho-CERK1:RacGEF1
Inputs: GTP [cytosol] + 2 Rac1GTPase:GDP [plasma membrane]
Outputs: GDP [cytosol] + Rac1GTPase:GTP [plasma membrane]
Catalyst: Chitin:CEBiP:PhosCERK1:RacGEF1 [plasma membrane], guanyl-nucleotide exchange factor activity
Followed by: step 10

6. Fungal recognition by LYP4 step 3: activation of Rac1
Inputs: GTP [cytosol] + Rac1GTPase:GDP [plasma membrane]
Outputs: GDP [cytosol] + Rac1GTPase:GTP [plasma membrane]
Catalyst: chitin:LYP4:phospho-CERK1:RacGEF1 [plasma membrane], guanyl-nucleotide exchange factor activity
Where:
  chitin:LYP4:phospho-CERK1:RacGEF1 = complex of chitin:LYP4, Homologues of phosphorylated-CERK1, Homologues of RacGEF1
  chitin:LYP4 = complex of Homologues of LYP4, chitin (from fungal pathogen)
  Homologues of LYP4 = any of LYP4 (NNU_19479-RA), LYP4 (NNU_24708-RA)
Followed by: step 10

7. Bacterial pathogen recognition by LYP4 step 3: activation of Rac1
Inputs: GTP [cytosol] + Rac1GTPase:GDP [plasma membrane]
Outputs: GDP [cytosol] + Rac1GTPase:GTP [plasma membrane]
Catalyst: peptidoglycan:LYP4:Phospho-CERK1:RacGEF1: [plasma membrane], guanyl-nucleotide exchange factor activity
Where:
  peptidoglycan:LYP4:Phospho-CERK1:RacGEF1: = complex of peptidoglycan:LYP4, Homologues of phosphorylated-CERK1, Homologues of RacGEF1
  peptidoglycan:LYP4 = complex of Homologues of LYP4, Peptidoglycan (from bacterial pathogen)
  Peptidoglycan (from bacterial pathogen) = complex of peptidoglycan
  peptidoglycan (as a complex) = complex of peptidoglycan
Followed by: step 10

8. dephosphorylation of Rac1:GTP
Inputs: GDP [cytosol] + Rac1GTPase:GTP [plasma membrane]
Outputs: GTP [cytosol] + Rac1GTPase:GDP [plasma membrane]
Activators (+): Homologues of SPIN6 [nucleoplasm]
Where:
  Homologues of SPIN6 = any of NNU_22618-RA, NNU_10039-RA, NNU_19775-RA

9. Bacterial recognition by LYP6 step3:activation of Rac1 by LYP6:phospho-CERK1:RacGEF1
Inputs: GTP [cytosol] + Rac1GTPase:GDP [plasma membrane]
Outputs: GDP [cytosol] + Rac1GTPase:GTP [plasma membrane]
Catalyst: peptidoglycan:LYP6:phospho-CERK1:RacGEF1: [plasma membrane], GTP-dependent protein kinase activity (EC 2.7.11)
Where:
  peptidoglycan:LYP6:phospho-CERK1:RacGEF1: = complex of peptidoglycan:LYP6, Homologues of phosphorylated-CERK1, Homologues of RacGEF1
  peptidoglycan:LYP6 = complex of Homologues of LYP6, Peptidoglycan (from bacterial pathogen)
Followed by: step 10

10. RBOHB generate superoxide in plasma membrane in response to biotic stress
Inputs: O2 + NADPH
Outputs: NADP+ + H+ + O2.-
Compartment: cytosol
Catalyst: Homologues of phosphorylated-RBOHB [plasma membrane], oxidoreductase activity, acting on NAD(P)H (EC 1.6)
Where:
  O2.- = superoxide
  Homologues of phosphorylated-RBOHB = any of phospho-phosphorylated-RBOHB (NNU_05675-RA), phospho-phosphorylated-RBOHB (NNU_01871-RA), phospho-phosphorylated-RBOHB (NNU_22364-RA)
  phospho-phosphorylated-RBOHB (NNU_05675-RA): with phosphorylated residue
  phospho-phosphorylated-RBOHB (NNU_01871-RA): with phosphorylated residue
  phospho-phosphorylated-RBOHB (NNU_22364-RA): with phosphorylated residue

11. phosphorylation of SPL11
Inputs: Homologues of SPL11
Outputs: Homologues of phosphorylated-SPL11
Compartment: nucleoplasm
Catalyst: Homologues of SPIN6, protein kinase activity
Where:
  Homologues of SPL11 = any of SPL11 (NNU_24448-RA), SPL11 (NNU_12277-RA)
  Homologues of phosphorylated-SPL11 = any of phospho-phosphorylated-SPL11 (NNU_24448-RA), phospho-phosphorylated-SPL11 (NNU_12277-RA)
  phospho-phosphorylated-SPL11 (NNU_24448-RA): with phosphorylated residue
  phospho-phosphorylated-SPL11 (NNU_12277-RA): with phosphorylated residue

12. ubiquitination of SPIN6
Inputs: Homologues of SPIN6
Outputs: Homologues of SPIN6 ubi
Compartment: nucleoplasm
Catalyst: Homologues of phosphorylated-SPL11, ubiquitin-ubiquitin ligase activity
Where:
  Homologues of SPIN6 ubi = any of NNU_22618-RA {ubiquitinylated lysine}, NNU_10039-RA {ubiquitinylated lysine}, NNU_19775-RA {ubiquitinylated lysine}

13. Superoxide dismutase cytosol
Inputs: H+ + O2.-
Outputs: O2 + H2O2
Compartment: cytosol
Catalyst: Homologues of copper/zinc superoxide dismutase, superoxide dismutase copper chaperone activity
Where:
  Homologues of copper/zinc superoxide dismutase = any of NNU_16959-RA, NNU_23241-RA, NNU_03014-RA
Follows, from another pathway: RBOHs generate superoxide from oxygen in plasma membrane

14. phosphorylation of RBOHB by SDS2 complex
Inputs: Homologues of RBOHB
Outputs: Homologues of phosphorylated-RBOHB
Compartment: plasma membrane
Catalyst: Homologues of phosphorylated-RLCK176 [cytosol], protein kinase activity
Where:
  Homologues of RBOHB = any of RBOHB (NNU_05675-RA), RBOHB (NNU_01871-RA), RBOHB (NNU_22364-RA)
  Homologues of phosphorylated-RLCK176 = any of phospho-phosphorylated-RLCK176 (NNU_18784-RA), phospho-phosphorylated-RLCK176 (NNU_12972-RA)
  phospho-phosphorylated-RLCK176 (NNU_18784-RA): with phosphorylated residue
  phospho-phosphorylated-RLCK176 (NNU_12972-RA): with phosphorylated residue

15. fungal pathogen recognition step1 by LYP4
Inputs: Homologues of LYP4 [plasma membrane] + chitin [extracellular region]
Outputs: chitin:LYP4 [plasma membrane]

Participating genes (22): NNU_01871-RA, NNU_03014-RA, NNU_03702-RA, NNU_05675-RA, NNU_09626-RA, NNU_10039-RA, NNU_12277-RA, NNU_12972-RA, NNU_15665-RA, NNU_16959-RA, NNU_18661-RA, NNU_18784-RA, NNU_19479-RA, NNU_19775-RA, NNU_20335-RA, NNU_22364-RA, NNU_22618-RA, NNU_23241-RA, NNU_23679-RA, NNU_24448-RA, NNU_24708-RA, NNU_25941-RA

Name of the pathway: Recognition of fungal and bacterial pathogens and immunity response
Plant Reactome R-NNU-9611432; GO: response to stress (GO:0006950)

Parent pathway: Responses to stimuli: biotic stimuli and stresses